Organism: Terrisporobacter othiniensis. Proteins placed by automatic annotation (unreviewed entries).

Sub-pathway: FAD from FMN
Step 1 of 1: FAD synthase (EC 2.7.7.2); riboflavin kinase (EC 2.7.1.26). Genes: QX51_12710 (A0A0B3WQ56)
  FMN + ATP + H(+) = FAD + diphosphate [RHEA:17237]
  riboflavin + ATP = FMN + ADP + H(+) [RHEA:14357]

Pathway: FAD biosynthesis (cofactor biosynthesis) in Terrisporobacter othiniensis.
